A KEGG organism pathway
Organism: Xanthomonas medicagonis (Prokaryotes > Bacteria > other Gammaproteobacteria > Xanthomonas)
Derived from the reference map by orthology, which does not show that the pathway is active here.
Only part of this genome's gene assignments is listed here.

Reactions
  3-Hydroxy-3-(4-methylpent-3-en-1-yl)glutaryl-CoA => 7-Methyl-3-oxo-6-octenoyl-CoA. 3-Hydroxy-3-(4-methylpent-3-en-1-yl)glutaryl-CoA <=> 7-Methyl-3-oxo-6-octenoyl-CoA + Acetate (R08090, EC 4.1.3.4). Catalysed by hydroxymethylglutaryl-CoA lyase: AB3X07_00095, AB3X07_12070.
  7-Methyl-3-oxo-6-octenoyl-CoA => 5-Methylhex-4-enoyl-CoA. 7-Methyl-3-oxo-6-octenoyl-CoA + CoA <=> 5-Methylhex-4-enoyl-CoA + Acetyl-CoA (R08091, EC 2.3.1.16). Catalysed by acetyl-CoA acyltransferase: AB3X07_10070.
  (2E)-5-Methylhexa-2,4-dienoyl-CoA => 3-Hydroxy-5-methylhex-4-enoyl-CoA. (2E)-5-Methylhexa-2,4-dienoyl-CoA + H2O <=> 3-Hydroxy-5-methylhex-4-enoyl-CoA (R08093, EC 4.2.1.17). Catalysed by 3-hydroxyacyl-CoA dehydrogenase / enoyl-CoA hydratase / 3-hydroxybutyryl-CoA epimerase: AB3X07_15900.
  3-Hydroxy-5-methylhex-4-enoyl-CoA => 5-Methyl-3-oxo-4-hexenoyl-CoA. 3-Hydroxy-5-methylhex-4-enoyl-CoA + NAD+ <=> 5-Methyl-3-oxo-4-hexenoyl-CoA + NADH + H+ (R08094, EC 1.1.1.35). Catalysed by 3-hydroxyacyl-CoA dehydrogenase / enoyl-CoA hydratase / 3-hydroxybutyryl-CoA epimerase: AB3X07_15900.
  5-Methyl-3-oxo-4-hexenoyl-CoA => 3-Methylcrotonyl-CoA. 5-Methyl-3-oxo-4-hexenoyl-CoA + CoA <=> 3-Methylcrotonyl-CoA + Acetyl-CoA (R08095, EC 2.3.1.16). Catalysed by acetyl-CoA acyltransferase: AB3X07_10070.
  cis-2-Methyl-5-isopropylhexa-2,5-dienoyl-CoA => 3-Hydroxy-2,6-dimethyl-5-methylene-heptanoyl-CoA. cis-2-Methyl-5-isopropylhexa-2,5-dienoyl-CoA + H2O <=> 3-Hydroxy-2,6-dimethyl-5-methylene-heptanoyl-CoA (R06411, EC 4.2.1.17). Catalysed by 3-hydroxyacyl-CoA dehydrogenase / enoyl-CoA hydratase / 3-hydroxybutyryl-CoA epimerase: AB3X07_15900.
  trans-2-Methyl-5-isopropylhexa-2,5-dienoyl-CoA => 3-Hydroxy-2,6-dimethyl-5-methylene-heptanoyl-CoA. trans-2-Methyl-5-isopropylhexa-2,5-dienoyl-CoA + H2O <=> 3-Hydroxy-2,6-dimethyl-5-methylene-heptanoyl-CoA (R06412, EC 4.2.1.17). Catalysed by 3-hydroxyacyl-CoA dehydrogenase / enoyl-CoA hydratase / 3-hydroxybutyryl-CoA epimerase: AB3X07_15900.

Name of this pathway: Pinene, camphor and geraniol degradation - Xanthomonas medicagonis
KEGG pathway xmd00907
Class: Metabolism > Metabolism of terpenoids and polyketides
